β-alanine biosynthesis II

Organism: Solanum lycopersicum
Source: LycoCyc Gramene table (computationally predicted pathway/genome database)

Reaction steps:
1. coenzyme A + propanoate + ATP => propanoyl-CoA + diphosphate + AMP (EC 6.2.1.17; PROPIONATE--COA-LIGASE-RXN)
   no enzyme is linked to this step in the database
2. propanoyl-CoA + an oxidized electron-transfer flavoprotein + H+ => acryloyl-CoA + a reduced electron-transfer flavoprotein (EC 1.3.8.1; PROPCOASYN-RXN)
   no enzyme is linked to this step in the database
3. acryloyl-CoA + H2O <=> 3-hydroxypropanoyl-CoA (EC 4.2.1.116; RXN-6383)
   enzyme: enoyl-CoA hydratase, encoded by SGN-U564353, SGN-U569509, SGN-U593899, SGN-U565753, SGN-U567767, SGN-U566250, SGN-U565744, SGN-U565747, SGN-U575780, SGN-U583325, SGN-U565751, SGN-U595136, SGN-U565742, SGN-U595622, SGN-U565750
   enzyme: enoyl-CoA hydratase 2, encoded by SGN-U564561, SGN-U564563
   enzyme: enoyl-CoA hydratase||enoyl-CoA hydratase||enoyl-CoA hydratase||3-hydroxyisobutyryl-CoA hydrolase, encoded by SGN-U571507
4. 3-hydroxypropanoyl-CoA + H2O => H+ + 3-hydroxypropanoate + coenzyme A (EC 3.1.2.4; RXN-6384)
   enzyme: 3-hydroxyisobutyryl-CoA hydrolase, encoded by SGN-U583696, SGN-U595110, SGN-U575837, SGN-U604473, SGN-U581857, SGN-U567715, SGN-U603953, SGN-U564817
   enzyme: 3-hydroxyisobutyryl-CoA hydrolase, mitochondrial, encoded by SGN-U571397, SGN-U583097
5. 3-hydroxypropanoate + NAD+ => 3-oxopropanoate + NADH + H+ (EC 1.1.1.59; 3-HYDROXYPROPIONATE-DEHYDROGENASE-RXN)
   no enzyme is linked to this step in the database
6. 3-oxopropanoate + L-alanine => β-alanine + pyruvate (EC 2.6.1.18; 2.6.1.18-RXN)
   no enzyme is linked to this step in the database

Genes (28): SGN-U564353, SGN-U569509, SGN-U593899, SGN-U565753, SGN-U567767, SGN-U564561, SGN-U566250, SGN-U565744, SGN-U564563, SGN-U565747, SGN-U575780, SGN-U583325, SGN-U565751, SGN-U571507, SGN-U595136, SGN-U565742, SGN-U595622, SGN-U565750, SGN-U583696, SGN-U571397, SGN-U595110, SGN-U575837, SGN-U604473, SGN-U583097, SGN-U581857, SGN-U567715, SGN-U603953, SGN-U564817

Identifier: PWY-3941
Synonyms: β-alanine biosynthesis from proprionate
Pathway class: β Alanine Biosynthesis
Evidence in the reference record: curator inference

Summary (from the reference record of this pathway):
General information: The existence of a biosynthetic pathway from propionate leading to the formation of β-alanine has been shown to exist in bacteria and plants [PMID 13905315]. In several plants, the synthesis of β-alanine from propionate has been shown by radiotracer ([14C]-propionate) experiments [PMID 13905315]. The exact intermediate steps of the biosynthesis are uncertain and almost no enzyme information is available for this pathway at the time of this review.
